L-homocysteine biosynthesis in Streptomyces acidicola

Class: Amino-acid biosynthesis. Proteins placed by automatic annotation (unreviewed entries).

Sub-pathway: L-homocysteine from S-adenosyl-L-homocysteine
Step 1 of 1: adenosylhomocysteinase (EC 3.13.2.1). Genes: ahcY (FPZ41_44560, A0A5N8X721)
  S-adenosyl-L-homocysteine + H2O = L-homocysteine + adenosine [RHEA:21708]
